MapMan bin: Chromatin organisation > nucleosome remodeling > other chromatin remodeling activities > SMARCAL1-like group
Species: Beta vulgaris
Database: MapMan bin assignment (PLAZA 5.0)
Identifier: 12.4.8.4
Parent bin: Chromatin organisation > nucleosome remodeling > other chromatin remodeling activities
Child terms with annotated genes: Chromatin organisation > nucleosome remodeling > other chromatin remodeling activities > SMARCAL1-like group > chromatin remodeling factor (SMARCAL1) (2)

Chromatin organisation > nucleosome remodeling > other chromatin remodeling activities > SMARCAL1-like group > chromatin remodeling factor (SMARCAL1) (2):
EL10Ac5g11090, EL10Ac3g06234
